753.27 (emmamglass/PATHGENN): Chloroalkane and chloroalkene degradation
Organism: Pasteurella canis
4 reactions and 2 genes.
The model file names no subsystems; reactions are grouped by the subsystem or pathway that their identifiers have in BiGG, VMH, KEGG or MetaCyc, so a group may be only a fragment of its pathway.
The model names genes by KEGG entries, such as dia:Dtpsy_1592. These are probably homologs, not this organism's own genes.

- cis-1,3-Dichloropropene + H2O <=> cis-3-Chloro-2-propene-1-ol + H+ + Cl- in the cytosol. cis-1,3-Dichloropropene chlorohydrolase (EC 3.8.1.5), encoded by dia:Dtpsy_1592.
- Dutch liquid + H2O <=> 2-Chloroethanol + H+ + Cl- in the cytosol. 1,2-Dichloroethane halidohydrolase (EC 3.8.1.5), encoded by dia:Dtpsy_1592.
- trans-1,3-Dichloropropene + H2O <=> trans-3-Chloro-2-propene-1-ol + H+ + Cl- in the cytosol. trans-1,3-Dichloropropene chlorohydrolase (EC 3.8.1.5), encoded by dia:Dtpsy_1592.
- NAD + cis-3-Chloro-2-propene-1-ol <=> cis-3-Chloroallyl aldehyde + NADH + H+ in the cytosol. cis-3-Chloro-2-propene-1-ol:NAD+ oxidoreductase (EC 1.1.1.1), encoded by pdag:4362423_01775.

Genes: dia:Dtpsy_1592, pdag:4362423_01775